Cellular respiration > tricarboxylic acid cycle > isocitrate dehydrogenase heterodimer > catalytic component
Vanilla planifolia, MapMan bin assignment (PLAZA 5.0)

Identifier: 2.3.3.1
Parent bin: Cellular respiration > tricarboxylic acid cycle > isocitrate dehydrogenase heterodimer

Genes assigned to this bin (1):
- HPP92_005660
